ALG12
Organism: Homo sapiens
Evidence: text mining, prediction, high-throughput screens or automatic expansion of pathway diagrams; not curated as such by hand
Identifier: Q9BV10
Protein name: Dol-P-Man:Man(7)GlcNAc(2)-PP-Dol alpha-1,6-mannosyltransferase

Text-mined or predicted regulation:
ATF6 (Cyclic AMP-dependent transcription factor ATF-6 alpha) induces transcription of ALG12 [ExTRI; PMID 21106106]
Transcription factors without a cited paper, each regulates transcription of ALG12: E2F1 [RegNetwork, TRED, DoRothEA confidence D]; ZEB1 [ENCODE-proximal]